Organism: Sphingobium indicum UT26S. Proteins placed by automatic annotation (unreviewed entries).

Sub-pathway: glutaryl-CoA from L-lysine
Step 6 of 6: dihydrolipoyllysine-residue succinyltransferase (EC 2.3.1.61). Genes: sucB (SJA_C1-24310, D4Z3T3)
  N(6)-[(R)-dihydrolipoyl]-L-lysyl-[protein] + succinyl-CoA = N(6)-[(R)-S(8)-succinyldihydrolipoyl]-L-lysyl-[protein] + CoA [RHEA:15213]

Pathway: L-lysine degradation via saccharopine pathway (amino-acid degradation) in Sphingobium indicum UT26S.
